Pathway: Pinene, camphor and geraniol degradation - Rivularia sp. PCC 7116
KEGG pathway riv00907
Organism: Rivularia sp. PCC 7116 (Prokaryotes > Bacteria > Cyanobacteriota > Rivularia)
Genes are placed on KEGG's reference pathway by orthology. The organism may not use every step.
Class: Metabolism > Metabolism of terpenoids and polyketides

Reactions:
Geraniol => Geranial. Geraniol + NADP+ <=> Geranial + NADPH + H+ (R03581, EC 1.1.1.183). Catalysed by alcohol/geraniol dehydrogenase (NADP+): Riv7116_2823.
Nerol => cis-Citral. Nerol + NADP+ <=> cis-Citral + NADPH + H+ (R08083, EC 1.1.1.183). Catalysed by alcohol/geraniol dehydrogenase (NADP+): Riv7116_2823.
